AGORA2 Clostridium cocleatum ATCC 29902: Pyruvate metabolism
Organism: Clostridium cocleatum ATCC 29902
18 reactions and 15 genes.

- Aminoacetaldehyde + H2O + NAD+ <-> Glycine + 2 H+ + NADH in the cytosol. aldehyde dehydrogenase (aminoacetaldehyde, nad[c]) (EC 1.2.1.3), encoded by BMW96_RS09985.
- Acetaldehyde + CoA + NAD+ <-> Acetyl-CoA + H+ + NADH in the cytosol. acetaldehyde dehydrogenase (acetylating) (EC 1.2.1.10), encoded by adhE.
- Acetyl-CoA + Carboxybiotin-carboxyl-carrier protein -> Holocarboxylase (biotin covalent bound to Lys residue of apoC) + Malonyl-CoA in the cytosol. Acetyl-CoA:carbon-dioxide ligase (ADP-forming) (EC 6.4.1.2), encoded by accD and BMW96_RS05520.
- Acetyl-CoA + CO2 + Reduced ferredoxin <-> CoA + Oxidized ferredoxin + H+ + Pyruvate in the cytosol. Pyruvate-flavodoxin oxidoreductase (EC 1.2.7.-) (EC 1.2.7.1), encoded by nifJ.
- D-lactate + NAD+ <-> H+ + NADH + Pyruvate in the cytosol. D-Lactate Dehydrogenase (EC 1.1.1.28), encoded by BMW96_RS03830.
- CoA + Pyruvate -> Acetyl-CoA + Formate in the cytosol. pyruvate formate lyase (EC 2.3.1.54), encoded by pflB or pflA.
- Acetyl-CoA + phosphate <-> Acetyl phosphate + CoA in the cytosol. phosphotransacetylase (EC 2.3.1.8), no gene assigned.
- Acetate + ATP <-> Acetyl phosphate + ADP in the cytosol. acetate kinase (EC 2.7.2.1), encoded by BMW96_RS02320 or BMW96_RS01205.
- D-Glyceraldehyde + H+ + NADH <-> Glycerol + NAD+ in the cytosol. alcohol dehydrogenase (glycerol) (EC 1.1.1.1), encoded by adhE.
- butanol + NAD+ <-> Butanal + H+ + NADH in the cytosol. alcohol dehydrogenase (butanol) (EC 1.1.1.-), encoded by unknown gene and BMW96_RS09000.
- 2 Ferricytochrome c + L-lactate -> 2 Ferrocytochrome C + 2 H+ + Pyruvate in the cytosol. L-Lactate dehydrogenase, irreversible, encoded by BMW96_RS09530.
- L-lactate + Ubiquinone-8 -> Pyruvate + Ubiquinol-8 in the cytosol. L-Lactate dehydrogenase (ubiquinone) (EC 1.1.2.3), encoded by BMW96_RS09530.
- L-lactate + Menaquinone 8 -> Menaquinol 8 + Pyruvate in the cytosol. L-Lactate dehydrogenase (menaquinone) (EC 1.1.2.3), encoded by BMW96_RS09530.
- Dihydroxyacetone phosphate -> methylglyoxal + phosphate in the cytosol. Methylglyoxal Synthase (EC 4.2.3.3), encoded by BMW96_RS12130.
- Reduced glutathione + methylglyoxal -> (R)-S-lactoylglutathionate(1-) in the cytosol. Lactoylglutathione Lyase (EC 4.4.1.5), encoded by BMW96_RS09605.
- H2O + (R)-S-lactoylglutathionate(1-) -> Reduced glutathione + H+ + D-lactate in the cytosol. Hydroxyacylglutathione Hydrolase (EC 3.1.2.6), encoded by BMW96_RS00355.
- 2 Ferricytochrome c + D-lactate -> 2 Ferrocytochrome C + 2 H+ + Pyruvate in the cytosol. D-Lactate dehydrogenase irreversible (EC 1.1.2.4, 1.1.2.5), encoded by BMW96_RS03830.
- D-lactate + Ubiquinone-8 -> Pyruvate + Ubiquinol-8 in the cytosol. D-lactate dehydrogenase (EC 1.1.2.4), encoded by BMW96_RS03830.

Genes: BMW96_RS09985, adhE, accD, BMW96_RS05520, BMW96_RS02320, BMW96_RS01205, BMW96_RS09000, BMW96_RS03830, BMW96_RS00355, BMW96_RS09605, BMW96_RS09530, BMW96_RS12130, pflB, pflA, nifJ